N(7)-methylguanine-tRNA biosynthesis in Zhengella mangrovi

Class: tRNA modification. Proteins placed by automatic annotation (unreviewed entries).

Member: tRNA (guanine(46)-N(7))-methyltransferase (EC 2.1.1.33). Genes: trmB (CSC94_03430, A0A2G1QUA0)
  guanosine(46) in tRNA + S-adenosyl-L-methionine = N(7)-methylguanosine(46) in tRNA + S-adenosyl-L-homocysteine [RHEA:42708]
